L-serine biosynthesis in Pseudomonas kairouanensis

Class: Amino-acid biosynthesis. Proteins placed by automatic annotation (unreviewed entries).

Sub-pathway: L-serine from 3-phospho-D-glycerate
Step 1 of 3: phosphoglycerate dehydrogenase (EC 1.1.1.95); 2-oxoglutarate reductase (EC 1.1.1.399). Genes: DYL59_27240 (A0A4Z0AEW6)
  (2R)-3-phosphoglycerate + NAD(+) = 3-phosphooxypyruvate + NADH + H(+) [RHEA:12641]
  (R)-2-hydroxyglutarate + NAD(+) = 2-oxoglutarate + NADH + H(+) [RHEA:49612]
Step 2 of 3: phosphoserine transaminase (EC 2.6.1.52). Genes: serC (DYL59_02580, A0A4Z0AZX0)
  O-phospho-L-serine + 2-oxoglutarate = 3-phosphooxypyruvate + L-glutamate [RHEA:14329]
  4-(phosphooxy)-L-threonine + 2-oxoglutarate = (R)-3-hydroxy-2-oxo-4-phosphooxybutanoate + L-glutamate [RHEA:16573]
Step 3 of 3: phosphoserine phosphatase (EC 3.1.3.3). Genes: serB (DYL59_26935, A0A4Z0AFG3)
  O-phospho-D-serine + H2O = D-serine + phosphate [RHEA:24873]
  O-phospho-L-serine + H2O = L-serine + phosphate [RHEA:21208]
